One subsystem of EMBL GEMs Prochlorococcus marinus str MIT 9312, a genome-scale metabolic model of Prochlorococcus marinus str MIT 9312: 89 reactions and 69 genes.
The model file names no subsystems; reactions are grouped by the subsystem or pathway that their identifiers have in BiGG, VMH, KEGG or MetaCyc, so a group may be only a fragment of its pathway.

1. 4-Hydroxy-L-threonine kinase, EC 2.7.1
   4-Hydroxy-L-threonine + ATP -> ADP + H+ + O-Phospho-4-hydroxy-L-threonine  (cytosol)

2. Pyridoxine 5'-phosphate synthase
   1-deoxy-D-xylulose 5-phosphate + NAD+ + O-Phospho-4-hydroxy-L-threonine -> CO2 + H+ + 2 H2O + NADH + Pyridoxine 5'-phosphate + Phosphate  (cytosol)
   Genes: WP_011375593.1

3. Pyridoxine 5'-phosphate oxidase, EC 1.4.3.5
   O2 + Pyridoxine 5'-phosphate -> Hydrogen peroxide + Pyridoxal 5'-phosphate  (cytosol)
   Genes: WP_011376932.1 or WP_011377000.1

4. D-alanine transaminase
   D-Alanine + Pyridoxal 5'-phosphate -> Pyridoxamine 5'-phosphate + Pyruvate  (cytosol)

5. Pyridoxamine 5'-phosphate oxidase, EC 1.4.3.5
   H2O + O2 + Pyridoxamine 5'-phosphate -> Hydrogen peroxide + Ammonium + Pyridoxal 5'-phosphate  (cytosol)
   Genes: WP_011376932.1 or WP_011377000.1

6. 1-deoxy-D-xylulose 5-phosphate synthase, EC 2.2.1.7
   Glyceraldehyde 3-phosphate + H+ + Pyruvate -> CO2 + 1-deoxy-D-xylulose 5-phosphate  (cytosol)
   Genes: WP_011376447.1

7. 1-deoxy-D-xylulose reductoisomerase, EC 1.1.1.267
   1-deoxy-D-xylulose 5-phosphate + H+ + NADPH -> 2-C-methyl-D-erythritol 4-phosphate + NADP+  (cytosol)
   Genes: WP_011376787.1

8. 2-C-methyl-D-erythritol 4-phosphate cytidylyltransferase, EC 2.7.7.60
   2-C-methyl-D-erythritol 4-phosphate + CTP + H+ -> 4-(cytidine 5'-diphospho)-2-C-methyl-D-erythritol + Diphosphate  (cytosol)
   Genes: WP_011376014.1

9. 4-(cytidine 5'-diphospho)-2-C-methyl-D-erythritol kinase, EC 2.7.1.148
   4-(cytidine 5'-diphospho)-2-C-methyl-D-erythritol + ATP -> 2-phospho-4-(cytidine 5'-diphospho)-2-C-methyl-D-erythritol + ADP + H+  (cytosol)
   Genes: WP_011376422.1

10. 2-C-methyl-D-erythritol 2,4-cyclodiphosphate synthase, EC 4.6.1.12
   2-phospho-4-(cytidine 5'-diphospho)-2-C-methyl-D-erythritol -> 2-C-methyl-D-erythritol 2,4-cyclodiphosphate + CMP  (cytosol)
   Genes: WP_011376920.1

11. Thiazole phosphate synthesis
   ATP + L-Cysteine + 1-deoxy-D-xylulose 5-phosphate + L-Tyrosine -> 4-Methyl-5-(2-phosphoethyl)-thiazole + L-Alanine + AMP + CO2 + H+ + H2O + Diphosphate + 4-Hydroxy-benzyl alcohol  (cytosol)
   Genes: WP_011376915.1 or WP_011377298.1

12. Thiamine-phosphate diphosphorylase, EC 2.5.1.3
   2-Methyl-4-amino-5-hydroxymethylpyrimidine diphosphate + 4-Methyl-5-(2-phosphoethyl)-thiazole + H+ -> Diphosphate + Thiamin monophosphate  (cytosol)
   Genes: WP_011375923.1 or WP_036924342.1

13. Thiamine-phosphate kinase, EC 2.7.4.16
   ATP + Thiamin monophosphate -> ADP + Thiamine diphosphate  (cytosol)
   Genes: WP_011375589.1

14. 2-oxoglutarate decarboxylase, EC 4.1.1.71
   2-Oxoglutarate + H+ + Thiamine diphosphate -> CO2 + Succinate semialdehyde-thiamin diphosphate anion  (cytosol)
   Genes: WP_011376163.1

15. 2-succinyl-6-hydroxy-2,4-cyclohexadiene 1-carboxylate synthase
   Isochorismate + Succinate semialdehyde-thiamin diphosphate anion -> 2-Succinyl-6-hydroxy-2,4-cyclohexadiene-1-carboxylate + Pyruvate + Thiamine diphosphate  (cytosol)
   Genes: WP_011376163.1

16. O-succinylbenzoate-CoA synthase, EC 4.2.1.113
   2-Succinyl-6-hydroxy-2,4-cyclohexadiene-1-carboxylate -> H2O + O-Succinylbenzoate  (cytosol)
   Genes: WP_011375743.1

17. O-succinylbenzoate-CoA ligase, EC 6.2.1.26
   ATP + CoA + O-Succinylbenzoate -> AMP + Diphosphate + O-Succinylbenzoyl-CoA  (cytosol)
   Genes: WP_036924455.1

18. Naphthoate synthase, EC 4.1.3.36
   O-Succinylbenzoyl-CoA -> CoA + 1,4-Dihydroxy-2-naphthoate  (cytosol)
   Genes: WP_011376164.1

19. 1,4-dihydroxy-2-naphthoate octaprenyltransferase
   1,4-Dihydroxy-2-naphthoate + All-trans-Octaprenyl diphosphate -> 2-Demethylmenaquinone 8 + CO2 + H+ + Diphosphate  (cytosol)

20. S-adenosylmethione:2-demethylmenaquinone methyltransferase
   2-Demethylmenaquinone 8 + S-Adenosyl-L-methionine -> S-Adenosyl-L-homocysteine + H+ + Menaquinone 8  (cytosol)
   Genes: WP_011375972.1

21. L-aspartate oxidase
   L-Aspartate + Menaquinone 8 -> H+ + Iminoaspartate + Menaquinol 8  (cytosol)
   Genes: WP_011375668.1

22. Quinolinate synthase, EC 2.5.1.72
   Dihydroxyacetone phosphate + Iminoaspartate -> 2 H2O + Phosphate + Quinolinate  (cytosol)
   Genes: WP_071813304.1

23. Nicotinate-nucleotide diphosphorylase (carboxylating), EC 2.4.2.19
   2 H+ + 5-Phospho-alpha-D-ribose 1-diphosphate + Quinolinate -> CO2 + Nicotinate D-ribonucleotide + Diphosphate  (cytosol)
   Genes: WP_011375756.1

24. 4-amino-4-deoxychorismate synthase, EC 2.6.1.85
   Chorismate + L-Glutamine -> 4-amino-4-deoxychorismate + L-Glutamate  (cytosol)
   Genes: WP_011375752.1 and WP_011377327.1

25. 4-aminobenzoate synthase, EC 4.1.3.38
   4-amino-4-deoxychorismate -> 4-Aminobenzoate + H+ + Pyruvate  (cytosol)

26. Dihydrofolate synthase, EC 6.3.2.17
   ATP + Dihydropteroate + L-Glutamate -> ADP + 7,8-Dihydrofolate + H+ + Phosphate  (cytosol)
   Genes: WP_036924619.1

27. Dihydrofolate reductase, EC 1.5.1.3
   7,8-Dihydrofolate + H+ + NADPH <-> NADP+ + 5,6,7,8-Tetrahydrofolate  (cytosol)

28. Gamma-glutamylcysteine synthetase, EC 6.3.2.2
   ATP + L-Cysteine + L-Glutamate -> ADP + Gamma-L-Glutamyl-L-cysteine + H+ + Phosphate  (cytosol)

29. Glutathione synthetase, EC 6.3.2.3
   ATP + Gamma-L-Glutamyl-L-cysteine + Glycine -> ADP + Reduced glutathione + H+ + Phosphate  (cytosol)
   Genes: WP_011375746.1

30. Glutathione oxidoreductase, EC 1.8.1.7
   Oxidized glutathione + H+ + NADPH <-> 2 Reduced glutathione + NADP+  (cytosol)
   Genes: WP_011376123.1

31. Glutamyl-tRNA synthetase, EC 6.1.1.24
   ATP + L-Glutamate + TRNA (Glu) -> AMP + L-Glutamyl-tRNA(Glu) + Diphosphate  (cytosol)
   Genes: WP_011376033.1

32. Glutamyl-tRNA reductase, EC 1.2.1.70
   L-Glutamyl-tRNA(Glu) + H+ + NADPH -> L-Glutamate 1-semialdehyde + NADP+ + TRNA (Glu)  (cytosol)
   Genes: WP_011376331.1

33. Glutamate-1-semialdehyde aminotransferase, EC 5.4.3.8
   L-Glutamate 1-semialdehyde <-> 5-Amino-4-oxopentanoate  (cytosol)
   Genes: WP_011376043.1

34. Porphobilinogen synthase, EC 4.2.1.24
   2 5-Amino-4-oxopentanoate -> H+ + 2 H2O + Porphobilinogen  (cytosol)
   Genes: WP_011375783.1

35. Hydroxymethylbilane synthase, EC 4.3.1.8
   H2O + 4 Porphobilinogen -> Hydroxymethylbilane + 4 Ammonium  (cytosol)
   Genes: WP_011376055.1

36. Uroporphyrinogen-III synthase, EC 4.2.1.75
   Hydroxymethylbilane -> H2O + Uroporphyrinogen III  (cytosol)
   Genes: WP_011375682.1

37. Uroporphyrinogen methyltransferase, EC 2.1.1.107
   2 S-Adenosyl-L-methionine + Uroporphyrinogen III -> 2 S-Adenosyl-L-homocysteine + Dihydrosirohydrochlorin + H+  (cytosol)
   Genes: WP_011377329.1

38. Sirohydrochlorin dehydrogenase (NAD), EC 1.3.1.76
   Dihydrosirohydrochlorin + NAD+ -> H+ + NADH + Sirohydrochlorin  (cytosol)
   Genes: WP_011377329.1

39. Sirohydrochlorin ferrochelatase, EC 4.99.1.4
   Fe2+ + Sirohydrochlorin -> 3 H+ + Siroheme  (cytosol)
   Genes: WP_011377329.1

40. Uroporphyrinogen decarboxylase (uroporphyrinogen III), EC 4.1.1.37
   4 H+ + Uroporphyrinogen III -> 4 CO2 + Coproporphyrinogen III  (cytosol)
   Genes: WP_011376139.1

41. Coproporphyrinogen oxidase (O2 required), EC 1.3.3.3
   Coproporphyrinogen III + 2 H+ + O2 -> 2 CO2 + 2 H2O + Protoporphyrinogen IX  (cytosol)
   Genes: WP_011377216.1

42. Protoporphyrinogen oxidase (aerobic), EC 1.3.3.4
   1.5 O2 + Protoporphyrinogen IX -> 3 H2O + Protoporphyrin  (cytosol)
   Genes: WP_011375885.1 or WP_011376473.1

43. Ferrochelatase, EC 4.99.1.1
   Fe2+ + Protoporphyrin -> 2 H+ + Protoheme  (cytosol)
   Genes: WP_011376084.1

44. Heme O synthase, EC 2.5.1.-
   Farnesyl diphosphate + H2O + Protoheme -> Heme O + Diphosphate  (cytosol)
   Genes: WP_011376007.1

45. S-adenosylmethione:2-demthylmenaquinole methyltransferase (menaquinone 8), EC 2.1.1.163
   2-Demethylmenaquinol 8 + S-Adenosyl-L-methionine -> S-Adenosyl-L-homocysteine + H+ + Menaquinol 8  (cytosol)
   Genes: WP_011375972.1 or WP_011376434.1

46. 5-amino-6-(5-phosphoribosylamino)uracil reductase, EC 1.1.1.193
   5-Amino-6-(5'-phosphoribosylamino)uracil + H+ + NADPH -> 5-Amino-6-(5'-phosphoribitylamino)uracil + NADP+  (cytosol)
   Genes: WP_011375674.1 or WP_011376905.1

47. Pyrimidine phosphatase, EC 3.1.3.-
   5-Amino-6-(5'-phosphoribitylamino)uracil + H2O -> 4-(1-D-Ribitylamino)-5-aminouracil + Phosphate  (cytosol)

48. Riboflavin synthase, EC 2.5.1.78
   4-(1-D-Ribitylamino)-5-aminouracil + 3,4-dihydroxy-2-butanone 4-phosphate -> 6,7-Dimethyl-8-(1-D-ribityl)lumazine + 2 H2O + Phosphate  (cytosol)
   Genes: WP_011377277.1

49. Riboflavin synthase, EC 2.5.1.9
   2 6,7-Dimethyl-8-(1-D-ribityl)lumazine -> 4-(1-D-Ribitylamino)-5-aminouracil + Riboflavin  (cytosol)
   Genes: WP_011376001.1

50. Riboflavin kinase, EC 2.7.1.26
   ATP + Riboflavin -> ADP + FMN + H+  (cytosol)
   Genes: WP_011376913.1

51. FMN adenylyltransferase, EC 2.7.7.2
   ATP + FMN + H+ -> FAD + Diphosphate  (cytosol)
   Genes: WP_011376913.1

52. Aspartate 1-decarboxylase, EC 4.1.1.15
   L-Aspartate + H+ -> Beta-Alanine + CO2  (cytosol)
   Genes: WP_011376438.1

53. Pantothenate synthase, EC 6.3.2.1
   Beta-Alanine + ATP + (R)-Pantoate -> AMP + H+ + (R)-Pantothenate + Diphosphate  (cytosol)
   Genes: WP_011377224.1

54. Pantothenate kinase, EC 2.7.1.33
   ATP + (R)-Pantothenate -> D-4'-Phosphopantothenate + ADP + H+  (cytosol)
   Genes: WP_011375647.1 or WP_011376546.1

55. L-aspartate oxidase
   L-Aspartate + Ubiquinone-8 -> H+ + Iminoaspartate + Ubiquinol-8  (cytosol)
   Genes: WP_011375668.1

56. L-aspartate oxidase, EC 1.5.99
   L-Aspartate + Fumarate -> H+ + Iminoaspartate + Succinate  (cytosol)
   Genes: WP_011375668.1

57. L-aspartate oxidase, EC 1.4.3.16
   L-Aspartate + O2 -> H+ + Hydrogen peroxide + Iminoaspartate  (cytosol)
   Genes: WP_011375668.1

58. Biotin synthase (ala-L producing)
   L-Cysteine + Dethiobiotin -> L-Alanine + Biotin + 2 H+  (cytosol)
   Genes: WP_011376654.1

59. Biotin synthase, EC 2.8.1.6
   Dethiobiotin + 2 Sulfur <-> Biotin + Hydrogen sulfide  (cytosol)

60. Biotin synthase, EC 2.8.1.6
   S-Adenosyl-L-methionine + Dethiobiotin + Sulfur -> Biotin + 5'-Deoxyadenosine + H+ + L-Methionine  (cytosol)
   Genes: WP_011376654.1

61. 5'-deoxyadenosine nuclosidase
   5'-Deoxyadenosine + H2O -> 5'-deoxyribose + Adenine  (cytosol)

62. 3,4-Dihydroxy-2-butanone-4-phosphate synthase, EC 4.1.99.12
   D-Ribulose 5-phosphate -> 3,4-dihydroxy-2-butanone 4-phosphate + Formate + H+  (cytosol)
   Genes: WP_011376461.1

63. 1-hydroxy-2-methyl-2-(E)-butenyl 4-diphosphate reductase (dmpp), EC 1.17.1.2
   H+ + 1-hydroxy-2-methyl-2-(E)-butenyl 4-diphosphate + NADH -> Dimethylallyl diphosphate + H2O + NAD+  (cytosol)
   Genes: WP_036924226.1

64. Dimethylallyltranstransferase, EC 2.5.1.1
   Dimethylallyl diphosphate + Isopentenyl diphosphate -> Geranyl diphosphate + Diphosphate  (cytosol)
   Genes: WP_011376174.1 or WP_011376631.1

65. Geranyltranstransferase, EC 2.5.1.10
   Geranyl diphosphate + Isopentenyl diphosphate -> Farnesyl diphosphate + Diphosphate  (cytosol)
   Genes: WP_011375711.1 or WP_011376174.1 or WP_011376631.1

66. Octaprenyl pyrophosphate synthase, EC 2.5.1.90
   Farnesyl diphosphate + 5 Isopentenyl diphosphate -> All-trans-Octaprenyl diphosphate + 5 Diphosphate  (cytosol)
   Genes: WP_011376174.1

67. GDP diphosphokinase, EC 2.7.6.5
   ATP + GDP -> AMP + H+ + Guanosine 3',5'-bis(diphosphate)  (cytosol)
   Genes: WP_011375759.1

68. Guanosine-3',5'-bis(diphosphate) 3'-diphosphatase, EC 3.1.7.2
   H2O + Guanosine 3',5'-bis(diphosphate) -> GDP + Diphosphate  (cytosol)

69. GTP cyclohydrolase I, EC 3.5.4.16
   GTP + H2O -> 2-Amino-4-hydroxy-6-(erythro-1,2,3-trihydroxypropyl)dihydropteridine triphosphate + Formate + H+  (cytosol)
   Genes: WP_011376095.1 or WP_011377096.1

70. Dihydroneopterin triphosphate pyrophosphatase, EC 3.6.1.67
   2-Amino-4-hydroxy-6-(erythro-1,2,3-trihydroxypropyl)dihydropteridine triphosphate + H2O -> Dihydroneopterin monophosphate + H+ + Diphosphate  (cytosol)
   Genes: WP_011376662.1

71. Dihydroneopterin monophosphate dephosphorylase, EC 3.6.1.-
   Dihydroneopterin monophosphate + H2O -> Dihydroneopterin + Phosphate  (cytosol)
   Genes: WP_011376662.1

72. GTP diphosphokinase, EC 2.7.6.5
   ATP + GTP -> AMP + Guanosine 3'-diphosphate 5'-triphosphate + H+  (cytosol)
   Genes: WP_011375759.1

73. Guanosine 3'-diphosphate 5'-triphosphate 3'-diphosphatase, EC 3.1.7.2
   Guanosine 3'-diphosphate 5'-triphosphate + H2O -> GTP + Diphosphate  (cytosol)

74. Hydroxymethylpyrimidine kinase (ATP), EC 2.7.1.49
   4-Amino-5-hydroxymethyl-2-methylpyrimidine + ATP -> 4-Amino-2-methyl-5-phosphomethylpyrimidine + ADP + H+  (cytosol)
   Genes: WP_011375923.1

75. Phosphomethylpyrimidine kinase, EC 2.7.4.7
   4-Amino-2-methyl-5-phosphomethylpyrimidine + ATP -> 2-Methyl-4-amino-5-hydroxymethylpyrimidine diphosphate + ADP  (cytosol)
   Genes: WP_011375923.1

76. Isochorismate synthase, EC 5.4.4.2
   Chorismate <-> Isochorismate  (cytosol)
   Genes: WP_011375745.1

77. 1-hydroxy-2-methyl-2-(E)-butenyl 4-diphosphate reductase (ipdp), EC 1.17.1.2
   H+ + 1-hydroxy-2-methyl-2-(E)-butenyl 4-diphosphate + NADH -> H2O + Isopentenyl diphosphate + NAD+  (cytosol)
   Genes: WP_036924226.1

78. 3-methyl-2-oxobutanoate hydroxymethyltransferase, EC 2.1.2.11
   3-Methyl-2-oxobutanoate + H2O + 5,10-Methylenetetrahydrofolate -> 2-Dehydropantoate + 5,6,7,8-Tetrahydrofolate  (cytosol)
   Genes: WP_011376952.1

79. 2-dehydropantoate 2-reductase, EC 1.1.1.169
   2-Dehydropantoate + H+ + NADPH -> NADP+ + (R)-Pantoate  (cytosol)
   Genes: WP_011376957.1

80. NAD kinase, EC 2.7.1.23
   ATP + NAD+ -> ADP + H+ + NADP+  (cytosol)
   Genes: WP_011375724.1 or WP_011376909.1

81. NAD nucleosidase, EC 3.5.1.-
   H2O + NAD+ -> ADPribose + H+ + Nicotinamide  (cytosol)

82. Nicotinamidase, EC 3.5.1.19
   H2O + Nicotinamide -> Nicotinate + Ammonium  (cytosol)
   Genes: WP_011376192.1

83. Phosphopantothenoylcysteine decarboxylase, EC 4.1.1.36
   N-((R)-4-Phosphopantothenoyl)-L-cysteine + H+ -> CO2 + Pantetheine 4'-phosphate  (cytosol)
   Genes: WP_011375797.1

84. Pantetheine-phosphate adenylyltransferase, EC 2.7.7.3
   ATP + H+ + Pantetheine 4'-phosphate -> Dephospho-CoA + Diphosphate  (cytosol)
   Genes: WP_011376470.1

85. Dephospho-CoA kinase, EC 2.7.1.24
   ATP + Dephospho-CoA -> ADP + CoA + H+  (cytosol)
   Genes: WP_011375615.1

86. Biotin synthase
   [2Fe-2S] iron-sulfur cluster + S-Adenosyl-L-methionine + Dethiobiotin -> [2Fe-1S] desulfurated iron-sulfur cluster + Biotin + 5'-Deoxyadenosine + H+ + L-Methionine  (cytosol)
   Genes: WP_011376654.1

87. ISC [2Fe-2S] regeneration
   [2Fe-1S] desulfurated iron-sulfur cluster + IscS with bound sulfur + IscU scaffold protein -> 4 H+ + IscS sulfur acceptor protein + IscU with bound [2Fe-2S] cluster  (cytosol)

88. ISC Cysteine desulfuration
   L-Cysteine + IscS sulfur acceptor protein -> L-Alanine + IscS with bound sulfur  (cytosol)
   Genes: WP_011375738.1

89. ISC [2Fe-2S] Transfer
   4 H+ + IscU with bound [2Fe-2S] cluster -> [2Fe-2S] iron-sulfur cluster + IscU scaffold protein  (cytosol)

Genes: WP_011375752.1, WP_011377327.1, WP_011375972.1, WP_011376434.1, WP_011375674.1, WP_011376905.1, WP_011376438.1, WP_011375668.1, WP_011376654.1, WP_011376422.1, WP_011377216.1, WP_011376461.1, WP_036924619.1, WP_011376174.1, WP_011376631.1, WP_036924226.1, WP_011376662.1, WP_011375615.1, WP_011376957.1, WP_011376787.1, WP_011376447.1, WP_011376084.1, WP_011376913.1, WP_011376043.1, WP_011375759.1, WP_011376331.1, WP_011376033.1, WP_011375711.1, WP_011376123.1, WP_011375746.1, WP_011376095.1, WP_011377096.1, WP_011376007.1, WP_011376055.1, WP_011375923.1, WP_011375745.1, WP_011375738.1, WP_011376920.1, WP_011376014.1, WP_011376952.1, WP_011375724.1, WP_011376909.1, WP_011376192.1, WP_011375756.1, WP_011376164.1, WP_011376163.1, WP_011377224.1, WP_011376932.1, WP_011377000.1, WP_011375593.1, WP_011375647.1, WP_011376546.1, WP_011375783.1, WP_011375797.1, WP_011375885.1, WP_011376473.1, WP_011376470.1, WP_071813304.1, WP_011377277.1, WP_011376001.1, WP_011377329.1, WP_036924455.1, WP_011375743.1, WP_011376915.1, WP_011377298.1, WP_011375589.1, WP_036924342.1, WP_011375682.1, WP_011376139.1

Subsystem: Cofactor and Prosthetic Group Biosynthesis